Organism: Brumimicrobium glaciale. Proteins placed by automatic annotation (unreviewed entries).

Member: ribonucleoside-diphosphate reductase (EC 1.17.4.1). Genes: ERX46_07650 (A0A4Q4KKG7)
  a 2'-deoxyribonucleoside 5'-diphosphate + [thioredoxin]-disulfide + H2O = a ribonucleoside 5'-diphosphate + [thioredoxin]-dithiol [RHEA:23252]
Other members. Genes: ERX46_07655 (A0A4Q4KKK1), ERX46_03845 (A0A4Q4KNY0)

Pathway: DNA replication (genetic information processing) in Brumimicrobium glaciale.
